Entner-Doudoroff pathway in Marinobacterium lacunae

Class: Carbohydrate metabolism. Proteins placed by automatic annotation (unreviewed entries).

Member: phosphogluconate dehydratase (EC 4.2.1.12). Genes: edd (ADIMK_3116, A0A081FVT9)
  6-phospho-D-gluconate = 2-dehydro-3-deoxy-6-phospho-D-gluconate + H2O [RHEA:17277]
